Organism: Digitaria exilis
Source: MapMan bin assignment (PLAZA 5.0)

Genes assigned to this bin (5):
Dexi1B01G0031350, Dexi4A01G0021580, Dexi4B01G0020840, Dexi5A01G0035750, Dexi5B01G0035740

MapMan bin: Protein homeostasis > proteolysis > metallopeptidase activities > M3-class metalloprotease
Identifier: 19.4.5.1
Parent bin: Protein homeostasis > proteolysis > metallopeptidase activities
